One subsystem of AGORA2 Enterobacter cloacae ERR2221156, a genome-scale metabolic model of Enterobacter cloacae ERR2221156, version 2.01: 4 reactions and 7 genes.

1. 2,3-dihydroxybenzoate adenylate synthase, EC 2.7.7.58
   2,3-Dihydroxybenzoate + ATP + H+ → (2,3-Dihydroxybenzoyl)adenylate + Diphosphate  (cytosol)
   Genes: ERR2221156.contigs.RAST.CDS.861

2. Malonate decarboxylase, EC 4.1.1.89
   Malonate + H+ → Acetate + CO2  (cytosol)
   Genes: ERR2221156.contigs.RAST.CDS.442 and ERR2221156.contigs.RAST.CDS.444 and ERR2221156.contigs.RAST.CDS.446 and unknown genes and ERR2221156.contigs.RAST.CDS.445 and unknown gene

3. NADPH protein-disulfide oxidoreductase
   NADP+ + Protein dithiol ⇌ H+ + NADPH + Protein disulfide  (cytosol)
   Genes: ERR2221156.contigs.RAST.CDS.923

4. Peptide-methionine thioredoxin-disulfide S-oxidoreductase
   H2O + Peptide-L-methionine + Oxidized thioredoxin ⇌ Peptide-L-methionine (R)-S-oxide + Reduced thioredoxin  (cytosol)
   Genes: ERR2221156.contigs.RAST.CDS.3720

Subsystem: Others